OGLUM01G49830 targets
Oryza glumaepatula, PlantRegMap

Method: promoter scan with the factor's binding motif, no further support

Genes with the motif in their promoter (253):
EPlOGLuG00000000099, EPlOGLuG00000000999, EPlOGLuG00000001082, EPlOGLuG00000001157, EPlOGLuG00000001203, EPlOGLuG00000002390, EPlOGLuG00000002523, EPlOGLuG00000003101, EPlOGLuG00000003288, EPlOGLuG00000003293, OGLUM01G00570, OGLUM01G05610, OGLUM01G08440, OGLUM01G08710, OGLUM01G09010, OGLUM01G09860, OGLUM01G13170, OGLUM01G13300, OGLUM01G13310, OGLUM01G13790, OGLUM01G14580, OGLUM01G15960, OGLUM01G18140, OGLUM01G18860, OGLUM01G20700,
OGLUM01G21000, OGLUM01G21540, OGLUM01G21640, OGLUM01G24080, OGLUM01G25860, OGLUM01G25880, OGLUM01G26750, OGLUM01G28860, OGLUM01G34070, OGLUM01G34090, OGLUM01G36140, OGLUM01G41880, OGLUM01G42270, OGLUM01G42300, OGLUM01G45100, OGLUM01G46050, OGLUM01G47460, OGLUM01G49310, OGLUM01G49430, OGLUM01G49830, OGLUM02G00290, OGLUM02G00980, OGLUM02G01480, OGLUM02G02280, OGLUM02G02720,
OGLUM02G09010, OGLUM02G10170, OGLUM02G12370, OGLUM02G12520, OGLUM02G16740, OGLUM02G17540, OGLUM02G19790, OGLUM02G19960, OGLUM02G21550, OGLUM02G25740, OGLUM02G25970, OGLUM02G32310, OGLUM02G34190, OGLUM02G35650, OGLUM02G35920, OGLUM02G37740, OGLUM02G38480, OGLUM02G39320, OGLUM03G03130, OGLUM03G03410, OGLUM03G04030, OGLUM03G04230, OGLUM03G05640, OGLUM03G05650, OGLUM03G07410,
OGLUM03G13020, OGLUM03G14250, OGLUM03G14380, OGLUM03G15160, OGLUM03G16300, OGLUM03G17330, OGLUM03G18620, OGLUM03G19770, OGLUM03G21590, OGLUM03G22670, OGLUM03G23660, OGLUM03G23780, OGLUM03G26710, OGLUM03G32050, OGLUM03G35940, OGLUM03G36820, OGLUM03G36830, OGLUM03G37710, OGLUM03G37870, OGLUM03G38370, OGLUM03G41400, OGLUM04G02190, OGLUM04G02760, OGLUM04G02790, OGLUM04G06530,
OGLUM04G06570, OGLUM04G07020, OGLUM04G07350, OGLUM04G09380, OGLUM04G10490, OGLUM04G10760, OGLUM04G13630, OGLUM04G15370, OGLUM04G16440, OGLUM04G17150, OGLUM04G17800, OGLUM04G22570, OGLUM04G22620, OGLUM04G23580, OGLUM04G23670, OGLUM04G24560, OGLUM04G24690, OGLUM04G25100, OGLUM04G26250, OGLUM04G28150, OGLUM04G29950, OGLUM05G03870, OGLUM05G04540, OGLUM05G05500, OGLUM05G06030,
OGLUM05G07170, OGLUM05G07200, OGLUM05G08770, OGLUM05G09020, OGLUM05G12370, OGLUM05G15980, OGLUM05G16900, OGLUM05G17790, OGLUM05G18280, OGLUM05G18940, OGLUM05G19230, OGLUM05G20780, OGLUM05G22820, OGLUM05G22950, OGLUM05G24180, OGLUM05G24610, OGLUM05G25270, OGLUM05G25280, OGLUM05G25360, OGLUM05G26050, OGLUM05G26390, OGLUM05G26440, OGLUM05G28380, OGLUM06G00560, OGLUM06G04420,
OGLUM06G05220, OGLUM06G06610, OGLUM06G08090, OGLUM06G08580, OGLUM06G09220, OGLUM06G09830, OGLUM06G12350, OGLUM06G12380, OGLUM06G13420, OGLUM06G14380, OGLUM06G16570, OGLUM06G17320, OGLUM06G18360, OGLUM06G18380, OGLUM06G19620, OGLUM06G20380, OGLUM06G21610, OGLUM06G22650, OGLUM06G23270, OGLUM06G23490, OGLUM06G24320, OGLUM06G24590, OGLUM06G25330, OGLUM06G27340, OGLUM07G00950,
OGLUM07G02240, OGLUM07G03240, OGLUM07G03710, OGLUM07G10690, OGLUM07G15390, OGLUM07G16770, OGLUM07G25560, OGLUM07G25570, OGLUM07G27330, OGLUM08G02360, OGLUM08G03860, OGLUM08G06310, OGLUM08G06590, OGLUM08G07050, OGLUM08G08280, OGLUM08G11170, OGLUM08G11370, OGLUM08G13150, OGLUM08G15180, OGLUM08G18310, OGLUM08G18480, OGLUM08G19730, OGLUM08G21760, OGLUM08G21990, OGLUM08G22270,
OGLUM08G23350, OGLUM08G23610, OGLUM08G23680, OGLUM08G23910, OGLUM08G24690, OGLUM09G01250, OGLUM09G01500, OGLUM09G07630, OGLUM09G10050, OGLUM09G10520, OGLUM09G12480, OGLUM09G16420, OGLUM10G00070, OGLUM10G01750, OGLUM10G04570, OGLUM10G05200, OGLUM10G06000, OGLUM10G06920, OGLUM10G07890, OGLUM10G08360, OGLUM10G17450, OGLUM10G18510, OGLUM10G19080, OGLUM10G19470, OGLUM11G06450,
OGLUM11G07120, OGLUM11G07370, OGLUM11G08630, OGLUM11G09750, OGLUM11G16470, OGLUM11G18320, OGLUM11G18820, OGLUM11G22800, OGLUM12G03550, OGLUM12G04960, OGLUM12G05600, OGLUM12G05970, OGLUM12G06870, OGLUM12G07710, OGLUM12G08140, OGLUM12G08650, OGLUM12G09800, OGLUM12G11000, OGLUM12G11830, OGLUM12G11840, OGLUM12G11940, OGLUM12G12360, OGLUM12G14090, OGLUM12G14850, OGLUM12G15520,
OGLUM12G15740, OGLUM12G17260, OGLUM12G21240
